Disease: Lung Damage, Immunodeficiency and Chromosome Breakage Syndrome
Species: Mus musculus
Database: Rat Genome Database disease ontology annotations
Identifier: DOID:9001610
Synonyms: LICS; lung disease, immunodeficiency, and chromosome breakage syndrome; NSMCE3-RELATED CONDITION
Parent terms: is a syndrome; is a primary immunodeficiency disease; is a lung disease; is a Lung Injury; is a Chromosome Breakage; is a DNA Repair-Deficiency Disorders
Evidence codes: ISO sequence orthology

Genes annotated directly (1):
- Nsmce3 (NSE3 homolog, SMC5-SMC6 complex component): ISO from OMIM
